Organism: Coffea canephora

Inferred computationally, by protein orthology, from the curated rice pathway; names of forms and residue numbers follow that pathway's proteins.

Steps, following the curated links (steps without a link are placed after those that make their inputs):

(1) Fructose 1,6-bisphosphate <=> dihydroxyacetone phosphate + glyceraldehyde 3-phosphate [cytosol]
Reaction: F1,6PP → DHAP + GA3P
Compartment: cytosol
Catalysed by: fructose-bisphosphate aldolase, fructose-bisphosphate aldolase activity (EC 4.1.2.13)
Where:
  F1,6PP = beta-D-fructofuranose 1,6-bisphosphate(4-)
  DHAP = glycerone phosphate(2-)
  GA3P = D-glyceraldehyde 3-phosphate(2-)
  fructose-bisphosphate aldolase = any of Homologues of fructose-bisphospate aldolase (LOC_OS01G67860.1)
  Homologues of fructose-bisphospate aldolase (LOC_OS01G67860.1) = any of GSCOC_T00043076001, GSCOC_T00020836001
Followed by: step 2
Leads on, in another pathway, to: Fructose-bisphosphatase; D-glyceraldehyde 3-phosphate <=> dihydroxyacetone phosphate

(2) D-glyceraldehyde 3-phosphate + NAD+ + orthophosphate <=> 1,3-bisphospho-D-glycerate + NADH + H+ [cytosol]
Reaction: GA3P + NAD+ + Pi → 1,3BPG + NADH + H+
Compartment: cytosol
Catalysed by: Homologues of glyceraldehyde-3-phosphate dehydrogenase (LOC_OS08G03290.1), glyceraldehyde-3-phosphate dehydrogenase (NAD+) (phosphorylating) activity (EC 1.2.1.12)
Where:
  1,3BPG = 3-phosphonato-D-glyceroyl phosphate(4-)
  Homologues of glyceraldehyde-3-phosphate dehydrogenase (LOC_OS08G03290.1) = any of GSCOC_T00019117001, GSCOC_T00038191001
Followed by: step 3
Leads on, in another pathway, to: 1,3-bisphospho-D-glycerate + ADP <=> 3-phosphoglycerate + ATP; Fructose 1,6-bisphosphate <=> dihydroxyacetone phosphate + glyceraldehyde 3-phosphate

(3) 1,3-bisphospho-D-glycerate + ADP <=> 3-phosphoglycerate + ATP [cytosol]
Reaction: 1,3BPG + ADP → 3PG + ATP
Compartment: cytosol
Catalysed by: phosphoglycerate kinase, phosphoglycerate kinase activity (EC 2.7.2.3)
Where:
  3PG = 3-phosphonato-D-glycerate(3-)
  phosphoglycerate kinase = any of Homologues of phosphoglycerate kinase (LOC_OS02G07260.1)
  Homologues of phosphoglycerate kinase (LOC_OS02G07260.1) = any of GSCOC_T00019469001, GSCOC_T00038573001, GSCOC_T00038572001
Leads on, in another pathway, to: Glyceraldehyde-3-phosphate dehydrogenase (NAD(P)) (phosphorylating)

(4) alpha-D-glucose 6-phosphate <=> fructose-6-phosphate [cytosol]
Reaction: G6P → Fru(6)P
Compartment: cytosol
Catalysed by: glucose 6-phosphate isomerases, glucose-6-phosphate isomerase activity (EC 5.3.1.9)
Where:
  G6P = alpha-D-glucose 6-phosphate(2-)
  Fru(6)P = beta-D-fructofuranose 6-phosphate(2-)
  glucose 6-phosphate isomerases = any of Homologues of glucose-6-phosphate isomerase A, GSCOC_T00033759001
  Homologues of glucose-6-phosphate isomerase A = any of GSCOC_T00024812001, GSCOC_T00024811001
Follows, from another pathway: Phosphoglucomutase

Participating genes (10): GSCOC_T00019117001, GSCOC_T00019469001, GSCOC_T00020836001, GSCOC_T00024811001, GSCOC_T00024812001, GSCOC_T00033759001, GSCOC_T00038191001, GSCOC_T00038572001, GSCOC_T00038573001, GSCOC_T00043076001

Name of the pathway: Cytosolic glycolysis
Plant Reactome R-CCN-1119570; GO: glycolytic process (GO:0006096)

Part of: Carbohydrate metabolism